Organism: Ceratophyllum demersum
Source: MapMan bin assignment (PLAZA 5.0)

Genes assigned to this bin (4):
CDE01G0698, CDE05G2120, CDE11G0021, CDE12G0343

MapMan bin: Protein biosynthesis > ribosome biogenesis > large ribosomal subunit (LSU) > LSU proteome > component RPL18
Identifier: 17.1.2.1.18
Parent bin: Protein biosynthesis > ribosome biogenesis > large ribosomal subunit (LSU) > LSU proteome
